Organism: Geodermatophilus africanus. Proteins placed by automatic annotation (unreviewed entries).

Member: aconitate hydratase (EC 4.2.1.3). Genes: SAMN05660209_00463 (A0A1H3BJM2)
  citrate = D-threo-isocitrate [RHEA:10336]
Member: 3-isopropylmalate dehydratase (EC 4.2.1.33). Genes: leuC (SAMN05660209_01464, A0A1H3F2C3)
  (2R,3S)-3-isopropylmalate = (2S)-2-isopropylmalate [RHEA:32287]

Pathway: propanoate degradation (organic acid metabolism) in Geodermatophilus africanus.
